Myo-inositol biosynthesis in Fusarium austroafricanum

Class: Polyol metabolism. Proteins placed by automatic annotation (unreviewed entries).

Sub-pathway: myo-inositol from D-glucose 6-phosphate
Step 1 of 2: inositol-3-phosphate synthase (EC 5.5.1.4). Genes: F53441_2042 (A0A8H4P3B5)
  D-glucose 6-phosphate = 1D-myo-inositol 3-phosphate [RHEA:10716]
Step 2 of 2: inositol-phosphate phosphatase (EC 3.1.3.25). Genes: F53441_9272 (A0A8H4K9D8), F53441_10374 (A0A8H4KAT3)
  a myo-inositol phosphate + H2O = myo-inositol + phosphate [RHEA:24056]
